Pathway: Valine, leucine and isoleucine degradation - Dialister sp. UW_FK_DIAL1_1
KEGG pathway diu00280
Organism: Dialister sp. UW_FK_DIAL1_1 (Prokaryotes > Bacteria > other Bacillota > Dialister)
Genes are placed on KEGG's reference pathway by orthology. The organism may not use every step.
Only part of this genome's gene assignments is listed here.
Class: Metabolism > Amino acid metabolism

[Reactions]
(R)-Methylmalonyl-CoA <=> Succinyl-CoA (R00833, EC 5.4.99.2). Catalysed by methylmalonyl-CoA mutase, N-terminal domain: sbm (ACFWUL_01525); methylmalonyl-CoA mutase, C-terminal domain: sbm (ACFWUL_01530).
(S)-Methylmalonate semialdehyde => Methylmalonate. (S)-Methylmalonate semialdehyde + NAD+ + H2O <=> Methylmalonate + NADH + H+ (R03869, EC 1.2.1.3). Catalysed by aldehyde dehydrogenase (NAD+): adhE (ACFWUL_00725), ACFWUL_02400.
